Organism: Oryza meridionalis
Source: PlantRegMap
Method: promoter scan with the factor's binding motif, no further support

Genes with the motif in their promoter (1583):
COQ6, GCP2, KATNA1, LIP1, LTP1, MLO, NCRNA_1099, NCRNA_1100, NCRNA_113, NCRNA_1170, NCRNA_1223, NCRNA_1226, NCRNA_127, NCRNA_135, NCRNA_156, NCRNA_1703, NCRNA_18, NCRNA_1884, NCRNA_192, NCRNA_1926, NCRNA_193, NCRNA_200, NCRNA_201, NCRNA_323, NCRNA_337,
NCRNA_396, NCRNA_411, NCRNA_422, NCRNA_424, NCRNA_443, NCRNA_481, NCRNA_499, NCRNA_532, NCRNA_625, NCRNA_633, NCRNA_6657, NCRNA_6723, NCRNA_6831, NCRNA_6859, NCRNA_689, NCRNA_694, NCRNA_6966, NCRNA_6981, NCRNA_6994, NCRNA_7013, NCRNA_7073, NCRNA_71, NCRNA_7161, NCRNA_7184, NCRNA_7233,
NCRNA_7234, NCRNA_761, NCRNA_863, NRAMP5, OMERI01G00830, OMERI01G01070, OMERI01G01120, OMERI01G01240, OMERI01G01390, OMERI01G01460, OMERI01G01850, OMERI01G02480, OMERI01G02500, OMERI01G02680, OMERI01G02690, OMERI01G02900, OMERI01G02970, OMERI01G03310, OMERI01G03400, OMERI01G03640, OMERI01G03650, OMERI01G04170, OMERI01G04220, OMERI01G04370, OMERI01G04780,
OMERI01G04850, OMERI01G04900, OMERI01G04940, OMERI01G05600, OMERI01G05880, OMERI01G05900, OMERI01G05950, OMERI01G06380, OMERI01G06560, OMERI01G06640, OMERI01G06730, OMERI01G06820, OMERI01G07070, OMERI01G07240, OMERI01G07310, OMERI01G07420, OMERI01G07550, OMERI01G07570, OMERI01G07670, OMERI01G08040, OMERI01G08150, OMERI01G08220, OMERI01G08260, OMERI01G08420, OMERI01G08540,
OMERI01G08620, OMERI01G08780, OMERI01G09050, OMERI01G09490, OMERI01G09600, OMERI01G10260, OMERI01G10470, OMERI01G10580, OMERI01G11510, OMERI01G11800, OMERI01G12110, OMERI01G12240, OMERI01G12420, OMERI01G12650, OMERI01G12960, OMERI01G12980, OMERI01G13060, OMERI01G13110, OMERI01G13260, OMERI01G13480, OMERI01G13700, OMERI01G14300, OMERI01G14380, OMERI01G14540, OMERI01G14800,
OMERI01G15130, OMERI01G15490, OMERI01G15650, OMERI01G15810, OMERI01G16110, OMERI01G16300, OMERI01G17220, OMERI01G17240, OMERI01G17380, OMERI01G17460, OMERI01G17470, OMERI01G17820, OMERI01G17870, OMERI01G17920, OMERI01G18180, OMERI01G18420, OMERI01G18770, OMERI01G18860, OMERI01G19040, OMERI01G19160, OMERI01G19640, OMERI01G19810, OMERI01G19900, OMERI01G20240, OMERI01G20580,
OMERI01G20610, OMERI01G20840, OMERI01G21300, OMERI01G22020, OMERI01G22140, OMERI01G22160, OMERI01G22750, OMERI01G22790, OMERI01G23010, OMERI01G23290, OMERI01G23300, OMERI01G23620, OMERI01G23820, OMERI01G24030, OMERI01G24280, OMERI01G26000, OMERI01G26430, OMERI01G26700, OMERI01G26710, OMERI01G26760, OMERI01G26800, OMERI01G26840, OMERI01G26880, OMERI01G27200, OMERI01G27350,
OMERI01G27490, OMERI01G27680, OMERI01G27900, OMERI01G27960, OMERI01G28260, OMERI01G28400, OMERI01G29070, OMERI01G30380, OMERI01G30420, OMERI01G31110, OMERI01G31240, OMERI01G32340, OMERI01G32410, OMERI01G32520, OMERI01G32860, OMERI01G33100, OMERI01G33140, OMERI01G33520, OMERI01G33650, OMERI01G33990, OMERI01G34050, OMERI01G34180, OMERI01G34370, OMERI01G34430, OMERI01G35550,
OMERI01G35560, OMERI01G35900, OMERI01G36450, OMERI01G36600, OMERI01G36630, OMERI01G36810, OMERI01G36980, OMERI01G37470, OMERI01G37630, OMERI01G37680, OMERI01G37930, OMERI01G38140, OMERI01G38260, OMERI01G38270, OMERI01G38350, OMERI01G38390, OMERI01G38450, OMERI01G38630, OMERI01G39000, OMERI01G39390, OMERI01G39430, OMERI01G39450, OMERI01G39490, OMERI01G39580, OMERI01G39590,
OMERI01G39830, OMERI01G40060, OMERI01G40080, OMERI01G40130, OMERI01G40200, OMERI01G40430, OMERI01G40600, OMERI01G40780, OMERI01G40870, OMERI01G40880, OMERI01G40910, OMERI01G40940, OMERI01G41030, OMERI01G41050, OMERI01G41340, OMERI01G41480, OMERI01G41550, OMERI01G42160, OMERI01G42220, OMERI02G00110, OMERI02G00260, OMERI02G00410, OMERI02G00440, OMERI02G00550, OMERI02G00700,
OMERI02G00910, OMERI02G01160, OMERI02G01190, OMERI02G01270, OMERI02G01430, OMERI02G01570, OMERI02G01950, OMERI02G02120, OMERI02G02180, OMERI02G02260, OMERI02G02290, OMERI02G02510, OMERI02G02530, OMERI02G02550, OMERI02G02560, OMERI02G02570, OMERI02G02620, OMERI02G03160, OMERI02G03200, OMERI02G03450, OMERI02G03600, OMERI02G03700, OMERI02G03720, OMERI02G03840, OMERI02G03850,
OMERI02G03860, OMERI02G03990, OMERI02G04060, OMERI02G04340, OMERI02G04360, OMERI02G04470, OMERI02G04530, OMERI02G04690, OMERI02G04720, OMERI02G04750, OMERI02G05090, OMERI02G05470, OMERI02G05480, OMERI02G05640, OMERI02G05900, OMERI02G05920, OMERI02G05960, OMERI02G06050, OMERI02G06080, OMERI02G06110, OMERI02G06380, OMERI02G06400, OMERI02G06540, OMERI02G06560, OMERI02G06640,
OMERI02G06760, OMERI02G06820, OMERI02G06870, OMERI02G06880, OMERI02G07010, OMERI02G07050, OMERI02G07150, OMERI02G07300, OMERI02G07680, OMERI02G07690, OMERI02G07880, OMERI02G07940, OMERI02G07950, OMERI02G08030, OMERI02G08110, OMERI02G08150, OMERI02G08300, OMERI02G08330, OMERI02G08430, OMERI02G09040, OMERI02G09060, OMERI02G09320, OMERI02G09470, OMERI02G09540, OMERI02G10020,
OMERI02G10040, OMERI02G10050, OMERI02G10490, OMERI02G10950, OMERI02G11050, OMERI02G11100, OMERI02G11140, OMERI02G11160, OMERI02G11280, OMERI02G11360, OMERI02G11390, OMERI02G11570, OMERI02G11740, OMERI02G11760, OMERI02G11770, OMERI02G11820, OMERI02G11880, OMERI02G12280, OMERI02G12910, OMERI02G12930, OMERI02G13130, OMERI02G13230, OMERI02G13810, OMERI02G13940, OMERI02G14100,
OMERI02G14550, OMERI02G14840, OMERI02G15020, OMERI02G15750, OMERI02G15840, OMERI02G15980, OMERI02G16200, OMERI02G17370, OMERI02G17680, OMERI02G18510, OMERI02G19320, OMERI02G19420, OMERI02G19760, OMERI02G19970, OMERI02G20190, OMERI02G20200, OMERI02G20390, OMERI02G20660, OMERI02G20770, OMERI02G20810, OMERI02G20920, OMERI02G21490, OMERI02G21610, OMERI02G21680, OMERI02G21710,
OMERI02G21850, OMERI02G21860, OMERI02G22250, OMERI02G23090, OMERI02G23140, OMERI02G23320, OMERI02G23570, OMERI02G23580, OMERI02G24090, OMERI02G24100, OMERI02G25030, OMERI02G25360, OMERI02G25760, OMERI02G25830, OMERI02G27290, OMERI02G27450, OMERI02G28070, OMERI02G28760, OMERI02G28830, OMERI02G28900, OMERI02G28930, OMERI02G29410, OMERI02G29420, OMERI02G30030, OMERI02G30080,
OMERI02G30290, OMERI02G30510, OMERI02G30740, OMERI02G30790, OMERI02G31120, OMERI02G31240, OMERI02G31710, OMERI02G32110, OMERI02G33230, OMERI02G33400, OMERI02G33490, OMERI02G34320, OMERI02G34450, OMERI02G34660, OMERI02G34710, OMERI02G34760, OMERI02G34820, OMERI02G34890, OMERI02G35350, OMERI02G35700, OMERI02G35780, OMERI02G35860, OMERI02G36250, OMERI03G00150, OMERI03G00250,
OMERI03G00260, OMERI03G00320, OMERI03G00500, OMERI03G00720, OMERI03G00860, OMERI03G00910, OMERI03G00990, OMERI03G01470, OMERI03G01660, OMERI03G01810, OMERI03G02000, OMERI03G02040, OMERI03G02240, OMERI03G02590, OMERI03G03080, OMERI03G03090, OMERI03G03230, OMERI03G03860, OMERI03G04690, OMERI03G04990, OMERI03G05070, OMERI03G05610, OMERI03G06020, OMERI03G06220, OMERI03G06320,
OMERI03G07090, OMERI03G07370, OMERI03G07560, OMERI03G07860, OMERI03G08090, OMERI03G08240, OMERI03G08640, OMERI03G08760, OMERI03G08910, OMERI03G09070, OMERI03G09420, OMERI03G09980, OMERI03G10150, OMERI03G10160, OMERI03G10170, OMERI03G11120, OMERI03G11480, OMERI03G11490, OMERI03G11700, OMERI03G11710, OMERI03G11720, OMERI03G11820, OMERI03G12250, OMERI03G13910, OMERI03G13960,
OMERI03G14540, OMERI03G15490, OMERI03G15580, OMERI03G15720, OMERI03G15860, OMERI03G16080, OMERI03G16090, OMERI03G16270, OMERI03G16280, OMERI03G16320, OMERI03G16400, OMERI03G16420, OMERI03G17030, OMERI03G17150, OMERI03G17270, OMERI03G17310, OMERI03G17330, OMERI03G17450, OMERI03G17800, OMERI03G17860, OMERI03G17900, OMERI03G17980, OMERI03G18040, OMERI03G18060, OMERI03G18350,
OMERI03G18940, OMERI03G19110, OMERI03G19250, OMERI03G20120, OMERI03G20140, OMERI03G20390, OMERI03G20480, OMERI03G20890, OMERI03G21120, OMERI03G21570, OMERI03G22070, OMERI03G22100, OMERI03G22420, OMERI03G22650, OMERI03G23030, OMERI03G23590, OMERI03G23640, OMERI03G23650, OMERI03G23810, OMERI03G23920, OMERI03G23960, OMERI03G24100, OMERI03G25070, OMERI03G25230, OMERI03G26290,
OMERI03G26850, OMERI03G27350, OMERI03G27560, OMERI03G27570, OMERI03G27610, OMERI03G27730, OMERI03G27820, OMERI03G28190, OMERI03G28380, OMERI03G28510, OMERI03G28550, OMERI03G28680, OMERI03G28690, OMERI03G28940, OMERI03G29060, OMERI03G29100, OMERI03G29510, OMERI03G29670, OMERI03G29870, OMERI03G29920, OMERI03G30720, OMERI03G31030, OMERI03G31330, OMERI03G31370, OMERI03G31810,
OMERI03G31870, OMERI03G31960, OMERI03G31970, OMERI03G32360, OMERI03G32520, OMERI03G32710, OMERI03G32760, OMERI03G32850, OMERI03G33520, OMERI03G33840, OMERI03G34330, OMERI03G34340, OMERI03G34870, OMERI03G35170, OMERI03G35220, OMERI03G35680, OMERI03G35710, OMERI03G36090, OMERI03G36100, OMERI03G36410, OMERI03G36690, OMERI03G37000, OMERI03G37130, OMERI03G37170, OMERI03G37190,
OMERI03G37420, OMERI03G37600, OMERI03G38090, OMERI03G38380, OMERI04G00010, OMERI04G00400, OMERI04G00430, OMERI04G00460, OMERI04G00590, OMERI04G00630, OMERI04G00640, OMERI04G00980, OMERI04G01000, OMERI04G01060, OMERI04G01080, OMERI04G01120, OMERI04G01130, OMERI04G01170, OMERI04G01180, OMERI04G01350, OMERI04G01370, OMERI04G01690, OMERI04G02140, OMERI04G02260, OMERI04G02330,
OMERI04G02360, OMERI04G02410, OMERI04G02420, OMERI04G02450, OMERI04G02460, OMERI04G02550, OMERI04G03250, OMERI04G03890, OMERI04G03900, OMERI04G04180, OMERI04G04740, OMERI04G04970, OMERI04G05020, OMERI04G05070, OMERI04G05440, OMERI04G05760, OMERI04G05790, OMERI04G06150, OMERI04G06260, OMERI04G06920, OMERI04G07040, OMERI04G07200, OMERI04G07350, OMERI04G07590, OMERI04G07670,
OMERI04G07790, OMERI04G07910, OMERI04G08110, OMERI04G08130, OMERI04G08150, OMERI04G08240, OMERI04G08400, OMERI04G08530, OMERI04G08580, OMERI04G08810, OMERI04G09070, OMERI04G09130, OMERI04G09370, OMERI04G10240, OMERI04G10300, OMERI04G10520, OMERI04G10880, OMERI04G10990, OMERI04G11000, OMERI04G11130, OMERI04G11320, OMERI04G11490, OMERI04G11660, OMERI04G11930, OMERI04G12170,
OMERI04G12230, OMERI04G12240, OMERI04G12350, OMERI04G12460, OMERI04G13390, OMERI04G13870, OMERI04G13970, OMERI04G14160, OMERI04G14290, OMERI04G14510, OMERI04G14630, OMERI04G14640, OMERI04G15900, OMERI04G15920, OMERI04G16050, OMERI04G16240, OMERI04G16700, OMERI04G16810, OMERI04G16880, OMERI04G17220, OMERI04G17300, OMERI04G17470, OMERI04G18060, OMERI04G18280, OMERI04G18310,
OMERI04G18480, OMERI04G19010, OMERI04G19050, OMERI04G19270, OMERI04G19650, OMERI04G19700, OMERI04G19740, OMERI04G19810, OMERI04G20120, OMERI04G20290, OMERI04G20360, OMERI04G20990, OMERI04G21050, OMERI04G21070, OMERI04G21260, OMERI04G21780, OMERI04G21890, OMERI04G21930, OMERI04G22280, OMERI04G22360, OMERI04G22590, OMERI04G23040, OMERI04G23860, OMERI04G24120, OMERI04G24590,
OMERI04G24600, OMERI04G24940, OMERI04G25500, OMERI04G25610, OMERI04G25620, OMERI04G25640, OMERI04G25720, OMERI04G25730, OMERI04G25750, OMERI04G26030, OMERI04G26120, OMERI04G26210, OMERI04G26240, OMERI05G00180, OMERI05G00190, OMERI05G00240, OMERI05G00590, OMERI05G00640, OMERI05G01000, OMERI05G01130, OMERI05G01140, OMERI05G01370, OMERI05G01380, OMERI05G01470, OMERI05G01510,
OMERI05G01770, OMERI05G01820, OMERI05G01980, OMERI05G02390, OMERI05G02440, OMERI05G02470, OMERI05G02760, OMERI05G02790, OMERI05G02800, OMERI05G03280, OMERI05G03780, OMERI05G03810, OMERI05G03830, OMERI05G04170, OMERI05G04290, OMERI05G04330, OMERI05G04380, OMERI05G04390, OMERI05G04410, OMERI05G04440, OMERI05G04480, OMERI05G04620, OMERI05G04670, OMERI05G04760, OMERI05G05010,
OMERI05G05220, OMERI05G05780, OMERI05G06040, OMERI05G06330, OMERI05G06450, OMERI05G06500, OMERI05G06860, OMERI05G06920, OMERI05G07090, OMERI05G07270, OMERI05G07710, OMERI05G07900, OMERI05G08140, OMERI05G08210, OMERI05G08530, OMERI05G08810, OMERI05G08970, OMERI05G09790, OMERI05G09860, OMERI05G09940, OMERI05G10070, OMERI05G10210, OMERI05G10350, OMERI05G10390, OMERI05G10500,
OMERI05G10560, OMERI05G10660, OMERI05G11190, OMERI05G11200, OMERI05G11520, OMERI05G11720, OMERI05G11870, OMERI05G12180, OMERI05G12200, OMERI05G12300, OMERI05G12330, OMERI05G12390, OMERI05G12400, OMERI05G12580, OMERI05G12730, OMERI05G13180, OMERI05G13480, OMERI05G14260, OMERI05G14800, OMERI05G14820, OMERI05G14860, OMERI05G15250, OMERI05G15460, OMERI05G15630, OMERI05G15760,
OMERI05G16200, OMERI05G16280, OMERI05G17440, OMERI05G17590, OMERI05G18160, OMERI05G18510, OMERI05G19050, OMERI05G19240, OMERI05G19380, OMERI05G19520, OMERI05G20070, OMERI05G20280, OMERI05G20440, OMERI05G20510, OMERI05G20590, OMERI05G20860, OMERI05G21410, OMERI05G21650, OMERI05G21660, OMERI05G21890, OMERI05G22240, OMERI05G22360, OMERI05G22400, OMERI05G22540, OMERI05G22970,
OMERI05G23170, OMERI05G23330, OMERI05G23780, OMERI05G23790, OMERI05G23930, OMERI06G00380, OMERI06G00460, OMERI06G00490, OMERI06G00550, OMERI06G00670, OMERI06G00710, OMERI06G00820, OMERI06G00980, OMERI06G01080, OMERI06G01150, OMERI06G01330, OMERI06G01500, OMERI06G01650, OMERI06G01680, OMERI06G01770, OMERI06G01860, OMERI06G01870, OMERI06G02140, OMERI06G02170, OMERI06G02360,
OMERI06G02690, OMERI06G02870, OMERI06G02880, OMERI06G03200, OMERI06G03270, OMERI06G03450, OMERI06G03530, OMERI06G03580, OMERI06G03700, OMERI06G03900, OMERI06G04150, OMERI06G04290, OMERI06G04980, OMERI06G05100, OMERI06G05400, OMERI06G05480, OMERI06G05660, OMERI06G06020, OMERI06G06030, OMERI06G06040, OMERI06G06230, OMERI06G06610, OMERI06G06630, OMERI06G06680, OMERI06G06900,
OMERI06G07110, OMERI06G07340, OMERI06G07390, OMERI06G07460, OMERI06G07520, OMERI06G07830, OMERI06G07870, OMERI06G07890, OMERI06G07990, OMERI06G08110, OMERI06G08180, OMERI06G09690, OMERI06G09730, OMERI06G10130, OMERI06G10150, OMERI06G10660, OMERI06G10720, OMERI06G10970, OMERI06G11210, OMERI06G11350, OMERI06G11560, OMERI06G11770, OMERI06G12310, OMERI06G13320, OMERI06G13780,
OMERI06G14000, OMERI06G14040, OMERI06G14160, OMERI06G14430, OMERI06G14450, OMERI06G14860, OMERI06G14910, OMERI06G14920, OMERI06G14990, OMERI06G15110, OMERI06G15200, OMERI06G15340, OMERI06G15440, OMERI06G16090, OMERI06G16160, OMERI06G16270, OMERI06G16280, OMERI06G16810, OMERI06G16920, OMERI06G16940, OMERI06G17200, OMERI06G17230, OMERI06G17430, OMERI06G17640, OMERI06G17980,
OMERI06G18150, OMERI06G18180, OMERI06G18310, OMERI06G18390, OMERI06G18630, OMERI06G18780, OMERI06G19130, OMERI06G19810, OMERI06G19990, OMERI06G20110, OMERI06G20330, OMERI06G20410, OMERI06G20470, OMERI06G20550, OMERI06G20870, OMERI06G20920, OMERI06G20980, OMERI06G21280, OMERI06G22390, OMERI06G22450, OMERI06G23000, OMERI06G23010, OMERI06G23090, OMERI06G23210, OMERI06G23230,
OMERI06G23240, OMERI06G23390, OMERI06G23460, OMERI06G23470, OMERI06G23500, OMERI06G23780, OMERI06G24430, OMERI06G25130, OMERI06G25320, OMERI06G25550, OMERI06G25720, OMERI06G25800, OMERI06G26460, OMERI06G26520, OMERI06G26560, OMERI06G26740, OMERI06G26760, OMERI06G26890, OMERI06G26930, OMERI06G27040, OMERI06G27070, OMERI06G27100, OMERI06G27430, OMERI06G27440, OMERI06G27520,
OMERI06G27650, OMERI06G27830, OMERI06G27900, OMERI06G28080, OMERI07G00050, OMERI07G00100, OMERI07G00160, OMERI07G00360, OMERI07G00390, OMERI07G00440, OMERI07G00460, OMERI07G00820, OMERI07G00940, OMERI07G01020, OMERI07G01060, OMERI07G01130, OMERI07G01140, OMERI07G01150, OMERI07G01210, OMERI07G01310, OMERI07G01560, OMERI07G01620, OMERI07G01650, OMERI07G01660, OMERI07G01840,
OMERI07G01860, OMERI07G01880, OMERI07G02030, OMERI07G02280, OMERI07G02520, OMERI07G02690, OMERI07G02710, OMERI07G02740, OMERI07G03110, OMERI07G03330, OMERI07G03360, OMERI07G03390, OMERI07G03440, OMERI07G03700, OMERI07G03730, OMERI07G03840, OMERI07G04120, OMERI07G04190, OMERI07G04350, OMERI07G04710, OMERI07G04920, OMERI07G05260, OMERI07G05320, OMERI07G05390, OMERI07G05460,
OMERI07G05680, OMERI07G05730, OMERI07G06420, OMERI07G06700, OMERI07G07170, OMERI07G07240, OMERI07G07270, OMERI07G07330, OMERI07G07430, OMERI07G07700, OMERI07G07740, OMERI07G07750, OMERI07G08300, OMERI07G08430, OMERI07G08480, OMERI07G09060, OMERI07G09180, OMERI07G09240, OMERI07G09380, OMERI07G09720, OMERI07G09900, OMERI07G10410, OMERI07G10510, OMERI07G10560, OMERI07G10570,
OMERI07G10900, OMERI07G11030, OMERI07G11190, OMERI07G11210, OMERI07G11400, OMERI07G11410, OMERI07G12030, OMERI07G12120, OMERI07G12230, OMERI07G12550, OMERI07G12930, OMERI07G13030, OMERI07G13350, OMERI07G13810, OMERI07G14460, OMERI07G14760, OMERI07G15010, OMERI07G15020, OMERI07G15170, OMERI07G15320, OMERI07G15400, OMERI07G15420, OMERI07G16300, OMERI07G16560, OMERI07G16820,
OMERI07G16880, OMERI07G17170, OMERI07G17190, OMERI07G17720, OMERI07G18280, OMERI07G18610, OMERI07G18720, OMERI07G19580, OMERI07G19590, OMERI07G19950, OMERI07G19970, OMERI07G20000, OMERI07G20040, OMERI07G20450, OMERI07G20560, OMERI07G20820, OMERI07G21650, OMERI07G21760, OMERI07G22140, OMERI07G22370, OMERI07G22520, OMERI07G22880, OMERI07G23180, OMERI07G23270, OMERI07G23360,
OMERI07G23420, OMERI07G23660, OMERI07G23930, OMERI08G00090, OMERI08G00130, OMERI08G00320, OMERI08G00440, OMERI08G00650, OMERI08G00660, OMERI08G00750, OMERI08G00760, OMERI08G00790, OMERI08G00800, OMERI08G01070, OMERI08G01220, OMERI08G01520, OMERI08G01740, OMERI08G02410, OMERI08G02430, OMERI08G02440, OMERI08G02460, OMERI08G02810, OMERI08G03100, OMERI08G03140, OMERI08G03270,
OMERI08G03280, OMERI08G03440, OMERI08G03490, OMERI08G03500, OMERI08G03870, OMERI08G03890, OMERI08G03920, OMERI08G04030, OMERI08G04220, OMERI08G04450, OMERI08G04490, OMERI08G04780, OMERI08G04930, OMERI08G05090, OMERI08G05670, OMERI08G05820, OMERI08G06330, OMERI08G06380, OMERI08G06500, OMERI08G06590, OMERI08G07010, OMERI08G07490, OMERI08G07830, OMERI08G08070, OMERI08G08770,
OMERI08G08800, OMERI08G08810, OMERI08G09000, OMERI08G09110, OMERI08G09250, OMERI08G09460, OMERI08G09850, OMERI08G09920, OMERI08G10050, OMERI08G10090, OMERI08G10950, OMERI08G11420, OMERI08G11450, OMERI08G11590, OMERI08G11800, OMERI08G12060, OMERI08G12160, OMERI08G12200, OMERI08G12300, OMERI08G12650, OMERI08G12880, OMERI08G12920, OMERI08G13090, OMERI08G13210, OMERI08G13240,
OMERI08G14020, OMERI08G14070, OMERI08G14830, OMERI08G15210, OMERI08G15350, OMERI08G15690, OMERI08G15720, OMERI08G15860, OMERI08G16110, OMERI08G16270, OMERI08G16330, OMERI08G16480, OMERI08G16520, OMERI08G16590, OMERI08G17420, OMERI08G17470, OMERI08G17510, OMERI08G17530, OMERI08G17560, OMERI08G17780, OMERI08G18090, OMERI08G18320, OMERI08G18710, OMERI08G18850, OMERI08G18900,
OMERI09G00680, OMERI09G00780, OMERI09G00940, OMERI09G01140, OMERI09G01580, OMERI09G02320, OMERI09G02910, OMERI09G02970, OMERI09G03340, OMERI09G03380, OMERI09G03850, OMERI09G03940, OMERI09G04260, OMERI09G04480, OMERI09G04600, OMERI09G04680, OMERI09G04810, OMERI09G04990, OMERI09G05310, OMERI09G05400, OMERI09G05610, OMERI09G05670, OMERI09G06000, OMERI09G06360, OMERI09G06410,
OMERI09G06540, OMERI09G06670, OMERI09G07430, OMERI09G07450, OMERI09G07990, OMERI09G08160, OMERI09G08360, OMERI09G08460, OMERI09G08700, OMERI09G08730, OMERI09G08940, OMERI09G09140, OMERI09G09290, OMERI09G09510, OMERI09G10070, OMERI09G10320, OMERI09G10570, OMERI09G10880, OMERI09G11020, OMERI09G11030, OMERI09G11120, OMERI09G11540, OMERI09G11610, OMERI09G11640, OMERI09G11670,
OMERI09G11790, OMERI09G11980, OMERI09G12180, OMERI09G12460, OMERI09G12570, OMERI09G12630, OMERI09G13070, OMERI09G13130, OMERI09G13150, OMERI09G13820, OMERI09G14160, OMERI09G14190, OMERI09G14280, OMERI09G14580, OMERI09G14610, OMERI09G14810, OMERI09G14820, OMERI09G14870, OMERI09G14910, OMERI09G14920, OMERI09G15080, OMERI09G15130, OMERI10G00170, OMERI10G00410, OMERI10G00500,
OMERI10G00530, OMERI10G00740, OMERI10G00900, OMERI10G00910, OMERI10G01170, OMERI10G01280, OMERI10G01530, OMERI10G01560, OMERI10G01700, OMERI10G01940, OMERI10G01960, OMERI10G02730, OMERI10G03020, OMERI10G03700, OMERI10G03740, OMERI10G03770, OMERI10G03950, OMERI10G04070, OMERI10G04210, OMERI10G04800, OMERI10G04850, OMERI10G04860, OMERI10G04880, OMERI10G05170, OMERI10G05510,
OMERI10G05680, OMERI10G05720, OMERI10G05900, OMERI10G05990, OMERI10G06250, OMERI10G06350, OMERI10G06380, OMERI10G06510, OMERI10G06610, OMERI10G06630, OMERI10G06640, OMERI10G06800, OMERI10G07260, OMERI10G08090, OMERI10G08130, OMERI10G08630, OMERI10G08880, OMERI10G08920, OMERI10G08930, OMERI10G08940, OMERI10G09020, OMERI10G09110, OMERI10G09310, OMERI10G09340, OMERI10G09740,
OMERI10G09840, OMERI10G10280, OMERI10G10350, OMERI10G10760, OMERI10G10770, OMERI10G10780, OMERI10G11180, OMERI10G11320, OMERI10G11480, OMERI10G11600, OMERI10G11610, OMERI10G11640, OMERI10G11990, OMERI10G12230, OMERI10G12290, OMERI10G13390, OMERI10G13490, OMERI10G13550, OMERI10G14270, OMERI10G14310, OMERI10G14520, OMERI10G14580, OMERI10G14620, OMERI10G14870, OMERI11G00040,
OMERI11G00080, OMERI11G00350, OMERI11G00500, OMERI11G00550, OMERI11G00700, OMERI11G00710, OMERI11G00730, OMERI11G00760, OMERI11G01310, OMERI11G01420, OMERI11G01550, OMERI11G01610, OMERI11G01820, OMERI11G01840, OMERI11G02260, OMERI11G02370, OMERI11G02570, OMERI11G02740, OMERI11G02750, OMERI11G02770, OMERI11G02950, OMERI11G03010, OMERI11G03120, OMERI11G03390, OMERI11G03480,
OMERI11G03560, OMERI11G03630, OMERI11G03770, OMERI11G04070, OMERI11G04130, OMERI11G04230, OMERI11G04310, OMERI11G04320, OMERI11G04350, OMERI11G05160, OMERI11G05170, OMERI11G05230, OMERI11G05330, OMERI11G06190, OMERI11G06310, OMERI11G06670, OMERI11G06750, OMERI11G06830, OMERI11G07290, OMERI11G07340, OMERI11G07530, OMERI11G07690, OMERI11G07930, OMERI11G08170, OMERI11G08490,
OMERI11G09020, OMERI11G09200, OMERI11G09620, OMERI11G09650, OMERI11G09760, OMERI11G10150, OMERI11G10200, OMERI11G10510, OMERI11G11500, OMERI11G11570, OMERI11G11600, OMERI11G11740, OMERI11G11940, OMERI11G12000, OMERI11G12220, OMERI11G12420, OMERI11G12490, OMERI11G12600, OMERI11G12870, OMERI11G12900, OMERI11G13240, OMERI11G13400, OMERI11G13590, OMERI11G13650, OMERI11G13860,
OMERI11G13880, OMERI11G13890, OMERI11G13910, OMERI11G14190, OMERI11G14200, OMERI11G14230, OMERI11G14790, OMERI11G14800, OMERI11G14820, OMERI11G14990, OMERI11G15040, OMERI11G15240, OMERI11G15500, OMERI11G15880, OMERI11G16040, OMERI11G16110, OMERI11G16760, OMERI11G16990, OMERI11G17060, OMERI11G17390, OMERI11G17460, OMERI11G17620, OMERI11G17640, OMERI11G17690, OMERI11G17710,
OMERI11G17890, OMERI11G17990, OMERI11G18130, OMERI11G18210, OMERI11G18490, OMERI11G18750, OMERI11G18770, OMERI11G18800, OMERI11G18840, OMERI11G18870, OMERI11G19050, OMERI11G19180, OMERI11G19230, OMERI11G19500, OMERI12G00240, OMERI12G00480, OMERI12G00880, OMERI12G00930, OMERI12G00940, OMERI12G01050, OMERI12G01110, OMERI12G01120, OMERI12G01480, OMERI12G01630, OMERI12G01680,
OMERI12G01780, OMERI12G01790, OMERI12G02080, OMERI12G02180, OMERI12G02380, OMERI12G02420, OMERI12G02480, OMERI12G02530, OMERI12G02650, OMERI12G03150, OMERI12G03230, OMERI12G03300, OMERI12G03380, OMERI12G03590, OMERI12G03600, OMERI12G03620, OMERI12G03660, OMERI12G03730, OMERI12G03740, OMERI12G03960, OMERI12G04120, OMERI12G04690, OMERI12G04790, OMERI12G04810, OMERI12G04820,
OMERI12G04930, OMERI12G05020, OMERI12G05360, OMERI12G05410, OMERI12G05630, OMERI12G05980, OMERI12G05990, OMERI12G06060, OMERI12G06190, OMERI12G06200, OMERI12G06230, OMERI12G06450, OMERI12G06680, OMERI12G06890, OMERI12G07060, OMERI12G07490, OMERI12G08010, OMERI12G08140, OMERI12G08350, OMERI12G08630, OMERI12G08900, OMERI12G09080, OMERI12G09280, OMERI12G09300, OMERI12G09330,
OMERI12G10740, OMERI12G11000, OMERI12G11360, OMERI12G11540, OMERI12G11590, OMERI12G11630, OMERI12G11650, OMERI12G11920, OMERI12G12280, OMERI12G12480, OMERI12G12760, OMERI12G12830, OMERI12G12850, OMERI12G13030, OMERI12G13040, OMERI12G13110, OMERI12G13260, OMERI12G13340, OMERI12G13390, OMERI12G13480, OMERI12G13530, OMERI12G13540, OMERI12G13600, OMERI12G13790, OMERI12G13890,
OMERI12G14190, OMERI12G14210, OMERI12G14400, OMERI12G14460, OMERI12G14530, OMERI12G14540, OMERI12G14800, OMERI12G15110, TOP6B, TRNA_171, TRNA_186, TRNA_206, TRNA_244, TRNA_270, TRNA_297, TRNA_309, TRNA_326, TRNA_327, TRNA_329, TRNA_343, TRNA_37, TRNA_371, TRNA_4, TRNA_403, TRNA_410,
TRNA_458, TRNA_46, TRNA_498, TRNA_523, TRNA_545, TRNA_546, TRNA_60, TRNA_89

Regulon: OMERI07G23310 targets
